Organism: Ornithinimicrobium pratense. Proteins placed by automatic annotation (unreviewed entries).

Sub-pathway: 2-amino-4-hydroxy-6-hydroxymethyl-7,8-dihydropteridine diphosphate from 7,8-dihydroneopterin triphosphate
Step 4 of 4: 2-amino-4-hydroxy-6-hydroxymethyldihydropteridine diphosphokinase (EC 2.7.6.3); dihydroneopterin aldolase (EC 4.1.2.25). Genes: folK (FY030_01750, A0A5J6V1U6)
  6-hydroxymethyl-7,8-dihydropterin + ATP = (7,8-dihydropterin-6-yl)methyl diphosphate + AMP + H(+) [RHEA:11412]
  7,8-dihydroneopterin = 6-hydroxymethyl-7,8-dihydropterin + glycolaldehyde [RHEA:10540]

Not placed at a step:
Other members. Genes: FY030_10600 (A0A5J6V7V3)

Pathway: tetrahydrofolate biosynthesis (cofactor biosynthesis) in Ornithinimicrobium pratense.
